Organism: Massilia timonae CCUG 45783. Proteins placed by automatic annotation (unreviewed entries).

Member: apolipoprotein N-acyltransferase (EC 2.3.1.269). Genes: lnt (HMPREF9710_01517, K9DEH9)
  N-terminal S-1,2-diacyl-sn-glyceryl-L-cysteinyl-[lipoprotein] + a glycerophospholipid = N-acyl-S-1,2-diacyl-sn-glyceryl-L-cysteinyl-[lipoprotein] + a 2-acyl-sn-glycero-3-phospholipid + H(+) [RHEA:48228]

Pathway: lipoprotein biosynthesis (N-acyl transfer) (protein modification) in Massilia timonae CCUG 45783.
